Organism: Breoghania corrubedonensis. Proteins placed by automatic annotation (unreviewed entries).

Sub-pathway: D-ribose 5-phosphate from D-ribulose 5-phosphate (non-oxidative stage)
Step 1 of 1: ribose-5-phosphate isomerase (EC 5.3.1.6). Genes: rpiA (C8N35_10392, A0A2T5VAY8)
  aldehydo-D-ribose 5-phosphate = D-ribulose 5-phosphate [RHEA:14657]

Sub-pathway: D-glyceraldehyde 3-phosphate and beta-D-fructose 6-phosphate from D-ribose 5-phosphate and D-xylulose 5-phosphate (non-oxidative stage)
Step 2 of 3: transaldolase (EC 2.2.1.2). Genes: tal (C8N35_1011034, A0A2T5VGV1)
  D-sedoheptulose 7-phosphate + D-glyceraldehyde 3-phosphate = D-erythrose 4-phosphate + beta-D-fructose 6-phosphate [RHEA:17053]

Sub-pathway: D-ribulose 5-phosphate from D-glucose 6-phosphate (oxidative stage)
Step 1 of 3: glucose-6-phosphate dehydrogenase (NADP(+)) (EC 1.1.1.49); glucose-6-phosphate dehydrogenase [NAD(P)(+)] (EC 1.1.1.363). Genes: zwf (C8N35_1011049, A0A2T5VGW8)
  D-glucose 6-phosphate + NADP(+) = 6-phospho-D-glucono-1,5-lactone + NADPH + H(+) [RHEA:15841]
Step 2 of 3: 6-phosphogluconolactonase (EC 3.1.1.31). Genes: pgl (C8N35_1011048, A0A2T5VGX4)
  6-phospho-D-glucono-1,5-lactone + H2O = 6-phospho-D-gluconate + H(+) [RHEA:12556]

Pathway: pentose phosphate pathway (carbohydrate degradation) in Breoghania corrubedonensis.
